# Carbon fixation pathways in prokaryotes - Paraglaciecola mesophila
KEGG pathway pmes00720
Organism: Paraglaciecola mesophila (Prokaryotes > Bacteria > other Gammaproteobacteria > Paraglaciecola)
The steps and any description are KEGG's general ones. This genome's genes are matched to them by orthology.
Class: Metabolism > Energy metabolism

Reductive citrate cycle (Arnon-Buchanan cycle) (module M00173, partly present):
Step 1: Acetyl-CoA => Pyruvate. Reaction R01196 or R10866. No gene is listed for this step.
Step 2: Pyruvate => Phosphoenolpyruvate. ATP + Pyruvate + H2O <=> AMP + Phosphoenolpyruvate + Orthophosphate (R00199, EC 2.7.9.2). Catalysed by pyruvate, water dikinase: FX988_04277.
Step 3: Phosphoenolpyruvate => Oxaloacetate. Orthophosphate + Oxaloacetate <=> H2O + Phosphoenolpyruvate + CO2 (R00345, EC 4.1.1.31). Catalysed by phosphoenolpyruvate carboxylase: FX988_01972.
Step 4: Oxaloacetate => (S)-Malate. (S)-Malate + NAD+ <=> Oxaloacetate + NADH + H+ (R00342, EC 1.1.1.37). Catalysed by malate dehydrogenase: FX988_02037.
Step 5: (S)-Malate <=> Fumarate. (S)-Malate <=> Fumarate + H2O (R01082, EC 4.2.1.2). Catalysed by fumarate hydratase, class I: FX988_01006; fumarate hydratase, class II: FX988_00512.
Step 6: Fumarate <=> Succinate. Quinone + Succinate <=> Hydroquinone + Fumarate (R02164, EC 1.3.5.1). Catalysed by succinate dehydrogenase flavoprotein subunit: FX988_00082; succinate dehydrogenase iron-sulfur subunit: FX988_00083; succinate dehydrogenase cytochrome b subunit: FX988_00080; succinate dehydrogenase membrane anchor subunit: FX988_00081.
Step 7: Succinate => Succinyl-CoA. ATP + Succinate + CoA <=> ADP + Orthophosphate + Succinyl-CoA (R00405, EC 6.2.1.5). Catalysed by succinyl-CoA synthetase alpha subunit: FX988_00087; succinyl-CoA synthetase beta subunit: FX988_00086.
Step 8: Succinyl-CoA => 2-Oxoglutarate. Reaction R01197. No gene is listed for this step.
Step 9: 2-Oxoglutarate => Isocitrate. Isocitrate + NADP+ <=> 2-Oxoglutarate + CO2 + NADPH + H+ (R00267, EC 1.1.1.42). Catalysed by isocitrate dehydrogenase: FX988_00297.
Step 10: Isocitrate => cis-Aconitate. Isocitrate <=> cis-Aconitate + H2O (R01900, EC 4.2.1.3). Catalysed by aconitate hydratase: FX988_01415; aconitate hydratase 2 / 2-methylisocitrate dehydratase: FX988_03502.
Step 11: cis-Aconitate => Citrate. Citrate <=> cis-Aconitate + H2O (R01325, EC 4.2.1.3). Catalysed by aconitate hydratase: FX988_01415; aconitate hydratase 2 / 2-methylisocitrate dehydratase: FX988_03502.
Step 12: Citrate => (3S)-Citryl-CoA. Reaction R01322. No gene is listed for this step.
Step 13: (3S)-Citryl-CoA => Oxaloacetate + Acetyl-CoA. Reaction R00354. No gene is listed for this step.

Further reactions:
  Acetyl-CoA => Malonyl-CoA. ATP + Acetyl-CoA + HCO3- <=> ADP + Orthophosphate + Malonyl-CoA (R00742, EC 6.4.1.2). Catalysed by acetyl-CoA carboxylase, biotin carboxylase subunit: FX988_02520; acetyl-CoA carboxylase carboxyl transferase subunit alpha: FX988_01437; acetyl-CoA carboxylase carboxyl transferase subunit beta: FX988_01026; acetyl-CoA carboxylase biotin carboxyl carrier protein: FX988_02521.
  Acetoacetyl-CoA => Acetyl-CoA. 2 Acetyl-CoA <=> CoA + Acetoacetyl-CoA (R00238, EC 2.3.1.9). Catalysed by acetyl-CoA C-acetyltransferase: FX988_00339, FX988_03993.
  10-Formyltetrahydrofolate => 5,10-Methenyltetrahydrofolate. 5,10-Methenyltetrahydrofolate + H2O <=> 10-Formyltetrahydrofolate + H+ (R01655, EC 3.5.4.9). Catalysed by methylenetetrahydrofolate dehydrogenase (NADP+) / methenyltetrahydrofolate cyclohydrolase: FX988_03770.
  5,10-Methenyltetrahydrofolate => 5,10-Methylenetetrahydrofolate. 5,10-Methylenetetrahydrofolate + NADP+ <=> 5,10-Methenyltetrahydrofolate + NADPH (R01220, EC 1.5.1.5). Catalysed by methylenetetrahydrofolate dehydrogenase (NADP+) / methenyltetrahydrofolate cyclohydrolase: FX988_03770.
  5,10-Methylenetetrahydrofolate => 5-Methyltetrahydrofolate. 5-Methyltetrahydrofolate + NAD+ <=> 5,10-Methylenetetrahydrofolate + NADH + H+ (R07168, EC 1.5.1.54). Catalysed by methylenetetrahydrofolate reductase (NADH): FX988_02257.
  Acetate => Acetyl-CoA. ATP + Acetate + CoA <=> AMP + Diphosphate + Acetyl-CoA (R00235, EC 6.2.1.1). Catalysed by acetyl-CoA synthetase: FX988_02055.
